Organism: endosymbiont of Tevnia jerichonana (vent Tica). Proteins placed by automatic annotation (unreviewed entries).

Sub-pathway: L-valine from pyruvate
Step 1 of 4: acetolactate synthase (EC 2.2.1.6). Genes: ilvH (TevJSym_af00560, G2FDN6), ilvB2 (TevJSym_af00570, G2FDN7)
  2 pyruvate + H(+) = (2S)-2-acetolactate + CO2 [RHEA:25249]
Step 2 of 4: ketol-acid reductoisomerase (NADP(+)) (EC 1.1.1.86); ketol-acid reductoisomerase [NAD(P)(+)] (EC 1.1.1.383). Genes: ilvC (TevJSym_af00550, G2FDN5)
  (2R)-2,3-dihydroxy-3-methylbutanoate + NADP(+) = (2S)-2-acetolactate + NADPH + H(+) [RHEA:22068]
  (2R,3R)-2,3-dihydroxy-3-methylpentanoate + NADP(+) = (S)-2-ethyl-2-hydroxy-3-oxobutanoate + NADPH + H(+) [RHEA:13493]
Step 3 of 4: dihydroxy-acid dehydratase (EC 4.2.1.9). Genes: ilvD (TevJSym_ai00390, G2FEJ0)
  (2R)-2,3-dihydroxy-3-methylbutanoate = 3-methyl-2-oxobutanoate + H2O [RHEA:24809]
  (2R,3R)-2,3-dihydroxy-3-methylpentanoate = (S)-3-methyl-2-oxopentanoate + H2O [RHEA:27694]
Step 4 of 4: branched-chain-amino-acid transaminase (EC 2.6.1.42). Genes: ilvE (TevJSym_bj00110, G2FJ39)
  L-valine + 2-oxoglutarate = 3-methyl-2-oxobutanoate + L-glutamate [RHEA:24813]
  L-leucine + 2-oxoglutarate = 4-methyl-2-oxopentanoate + L-glutamate [RHEA:18321]
  L-isoleucine + 2-oxoglutarate = (S)-3-methyl-2-oxopentanoate + L-glutamate [RHEA:24801]

Pathway: L-valine biosynthesis (amino-acid biosynthesis) in endosymbiont of Tevnia jerichonana (vent Tica).
